Fatty acid beta-oxidation in Brachybacterium ginsengisoli

Class: Lipid metabolism. Proteins placed by automatic annotation (unreviewed entries).

Member: 3-hydroxyacyl-CoA dehydrogenase (EC 1.1.1.35). Genes: CFK41_01020 (A0A291GTG0)
  a (3S)-3-hydroxyacyl-CoA + NAD(+) = a 3-oxoacyl-CoA + NADH + H(+) [RHEA:22432]
